# Araha.17406s0004 targets

Organism: Arabidopsis halleri
Source: PlantRegMap
Method: promoter motif matches that lie in conserved elements or pass the FunTFBS conservation filter

Targets with a functional binding site (FunTFBS) (87):
Araha.0009s0005, Araha.0173s0001, Araha.0443s0012, Araha.0602s0013, Araha.0602s0014, Araha.0650s0017, Araha.0656s0018, Araha.0656s0019, Araha.0971s0002, Araha.10017s0005, Araha.10304s0003, Araha.10415s0019, Araha.10508s0001, Araha.10656s0016, Araha.1089s0006, Araha.11126s0016, Araha.11532s0001, Araha.11952s0003, Araha.12420s0001, Araha.1272s0006, Araha.12798s0016, Araha.12857s0004, Araha.12857s0005, Araha.12970s0003, Araha.13048s0010,
Araha.13094s0002, Araha.13428s0002, Araha.1353s0003, Araha.1353s0004, Araha.13956s0004, Araha.13956s0005, Araha.1416s0009, Araha.14256s0003, Araha.16901s0006, Araha.1742s0007, Araha.17470s0010, Araha.17470s0011, Araha.18004s0012, Araha.1819s0005, Araha.19031s0001, Araha.1906s0005, Araha.19157s0011, Araha.21010s0013, Araha.2152s0004, Araha.2190s0006, Araha.22229s0002, Araha.2321s0007, Araha.23803s0003, Araha.24227s0004, Araha.25299s0012,
Araha.27096s0003, Araha.27238s0003, Araha.2773s0023, Araha.30022s0005, Araha.3034s0002, Araha.3093s0010, Araha.3105s0019, Araha.31158s0004, Araha.3134s0010, Araha.3134s0011, Araha.3271s0003, Araha.4092s0014, Araha.4092s0015, Araha.4507s0002, Araha.4507s0003, Araha.4543s0002, Araha.47708s0006, Araha.4822s0006, Araha.4885s0002, Araha.49879s0017, Araha.5144s0006, Araha.6120s0002, Araha.6174s0015, Araha.7109s0016, Araha.7369s0011,
Araha.7369s0012, Araha.7517s0017, Araha.7562s0011, Araha.7562s0012, Araha.7640s0010, Araha.8967s0007, Araha.9455s0003, Araha.9637s0004, Araha.9655s0001, Araha.9655s0003, Araha.9878s0001, Araha.9878s0002

Targets with a motif in a conserved element (178):
Araha.0091s0016 Araha.0183s0004 Araha.0246s0007 Araha.0408s0009 Araha.0539s0001 Araha.0550s0042 Araha.0550s0049 Araha.0602s0019 Araha.0632s0015 Araha.10017s0007 Araha.10095s0001 Araha.10203s0007 Araha.10219s0008 Araha.10220s0002 Araha.10220s0003 Araha.10643s0021 Araha.10643s0022 Araha.1084s0046 Araha.10973s0013 Araha.10976s0014 Araha.11074s0004 Araha.11285s0001 Araha.11938s0002 Araha.12072s0004 Araha.1295s0003
Araha.1295s0004 Araha.1298s0017 Araha.1306s0001 Araha.13143s0003 Araha.1329s0017 Araha.13924s0006 Araha.14007s0012 Araha.14007s0013 Araha.1403s0008 Araha.14169s0010 Araha.14169s0016 Araha.1420s0015 Araha.14319s0011 Araha.14387s0004 Araha.14387s0015 Araha.1448s0014 Araha.14910s0004 Araha.14926s0005 Araha.15352s0006 Araha.15447s0009 Araha.15521s0004 Araha.16057s0008 Araha.1612s0016 Araha.1657s0007 Araha.16662s0001
Araha.16849s0004 Araha.17083s0009 Araha.17302s0002 Araha.18229s0002 Araha.18229s0003 Araha.1845s0002 Araha.18696s0011 Araha.19066s0001 Araha.1929s0002 Araha.1929s0003 Araha.1929s0005 Araha.19449s0003 Araha.20024s0003 Araha.20392s0008 Araha.20436s0006 Araha.20874s0001 Araha.2124s0002 Araha.2152s0035 Araha.2152s0039 Araha.2193s0003 Araha.2214s0003 Araha.22349s0002 Araha.2258s0007 Araha.2280s0011 Araha.2459s0008
Araha.2525s0001 Araha.25676s0010 Araha.25896s0002 Araha.26165s0001 Araha.2632s0001 Araha.2637s0001 Araha.26713s0001 Araha.26713s0002 Araha.26942s0007 Araha.2698s0001 Araha.2722s0016 Araha.27544s0001 Araha.27544s0002 Araha.27768s0008 Araha.2816s0002 Araha.2867s0001 Araha.2878s0011 Araha.2923s0001 Araha.2923s0009 Araha.29413s0009 Araha.2977s0010 Araha.2991s0005 Araha.2991s0006 Araha.3034s0016 Araha.3034s0027
Araha.3034s0030 Araha.3067s0006 Araha.30680s0007 Araha.30828s0010 Araha.3134s0005 Araha.31929s0002 Araha.3205s0003 Araha.3205s0004 Araha.3248s0006 Araha.32690s0005 Araha.3284s0024 Araha.3353s0007 Araha.3358s0007 Araha.33615s0005 Araha.3425s0001 Araha.3706s0001 Araha.37115s0005 Araha.37601s0007 Araha.37983s0004 Araha.38372s0007 Araha.3975s0016 Araha.40216s0004 Araha.4056s0009 Araha.41052s0003 Araha.4260s0003
Araha.4260s0004 Araha.4425s0021 Araha.4507s0012 Araha.4571s0001 Araha.4647s0005 Araha.4647s0006 Araha.4747s0004 Araha.4747s0005 Araha.4765s0004 Araha.4834s0001 Araha.48445s0001 Araha.4860s0011 Araha.48675s0010 Araha.49666s0001 Araha.5199s0001 Araha.54322s0004 Araha.5647s0002 Araha.6022s0010 Araha.6074s0002 Araha.6196s0007 Araha.6196s0008 Araha.6213s0006 Araha.6332s0003 Araha.6366s0010 Araha.6740s0016
Araha.6928s0005 Araha.7025s0002 Araha.7299s0002 Araha.7299s0003 Araha.7406s0022 Araha.7517s0014 Araha.7612s0016 Araha.7647s0005 Araha.7683s0002 Araha.7761s0002 Araha.7837s0007 Araha.7962s0011 Araha.8092s0028 Araha.8148s0009 Araha.8175s0020 Araha.8306s0012 Araha.8413s0005 Araha.8674s0022 Araha.9027s0002 Araha.9089s0006 Araha.9112s0001 Araha.9206s0001 Araha.9375s0003 Araha.9375s0004 Araha.9576s0002
Araha.9614s0014 Araha.9614s0015 Araha.9819s0003
